7,8-dihydroneopterin triphosphate biosynthesis in Falsiroseomonas algicola

Class: Cofactor biosynthesis. Proteins placed by automatic annotation (unreviewed entries).

Sub-pathway: 7,8-dihydroneopterin triphosphate from GTP
Step 1 of 1: GTP cyclohydrolase I (EC 3.5.4.16). Genes: folE (G3576_15125, A0A6M1LNI3)
  GTP + H2O = 7,8-dihydroneopterin 3'-triphosphate + formate + H(+) [RHEA:17473]
